Organism: Gracilibacillus boraciitolerans JCM 21714. Proteins placed by automatic annotation (unreviewed entries).

Other members. Genes: JCM21714_1942 (W4VJJ5)

Pathway: staphyloxanthin biosynthesis (carotenoid biosynthesis) in Gracilibacillus boraciitolerans JCM 21714.
